Hexose metabolism in Darwinula stevensoni

Class: Carbohydrate metabolism. Proteins placed by automatic annotation (unreviewed entries).

Member: hexokinase (EC 2.7.1.1); glucokinase (EC 2.7.1.2). Genes: DSTB1V02_LOCUS254 (A0A7R8WXX1)
  D-glucose + ATP = D-glucose 6-phosphate + ADP + H(+) [RHEA:17825]
  a D-hexose + ATP = a D-hexose 6-phosphate + ADP + H(+) [RHEA:22740]
Member: hexokinase (EC 2.7.1.1); glucokinase (EC 2.7.1.2). Genes: DSTB1V02_LOCUS10339 (A0A7R9AAK9)
  D-glucose + ATP = D-glucose 6-phosphate + ADP + H(+) [RHEA:17825]
  a D-hexose + ATP = a D-hexose 6-phosphate + ADP + H(+) [RHEA:22740]
  D-fructose + ATP = D-fructose 6-phosphate + ADP + H(+) [RHEA:16125]
Member: hexokinase (EC 2.7.1.1); glucokinase (EC 2.7.1.2). Genes: DSTB1V02_LOCUS12173 (A0A7R9AE76), DSTB1V02_LOCUS9682 (A0A7R9FP79)
  D-glucose + ATP = D-glucose 6-phosphate + ADP + H(+) [RHEA:17825]
  a D-hexose + ATP = a D-hexose 6-phosphate + ADP + H(+) [RHEA:22740]
  D-fructose + ATP = D-fructose 6-phosphate + ADP + H(+) [RHEA:16125]
  D-mannose + ATP = D-mannose 6-phosphate + ADP + H(+) [RHEA:11028]
